Organism: Sandaracinus amylolyticus. Proteins placed by automatic annotation (unreviewed entries).

Sub-pathway: thiamine phosphate from 4-amino-2-methyl-5-diphosphomethylpyrimidine and 4-methyl-5-(2-phosphoethyl)-thiazole
Step 1 of 1: thiamine phosphate synthase (EC 2.5.1.3). Genes: thiE (DB32_002954, A0A0F6W2J5)
  2-[(2R,5Z)-2-carboxy-4-methylthiazol-5(2H)-ylidene]ethyl phosphate + 4-amino-2-methyl-5-(diphosphooxymethyl)pyrimidine + 2 H(+) = thiamine phosphate + CO2 + diphosphate [RHEA:47844]
  2-(2-carboxy-4-methylthiazol-5-yl)ethyl phosphate + 4-amino-2-methyl-5-(diphosphooxymethyl)pyrimidine + 2 H(+) = thiamine phosphate + CO2 + diphosphate [RHEA:47848]
  4-methyl-5-(2-phosphooxyethyl)-thiazole + 4-amino-2-methyl-5-(diphosphooxymethyl)pyrimidine + H(+) = thiamine phosphate + diphosphate [RHEA:22328]
Step 1 of 1: thiamine phosphate synthase (EC 2.5.1.3). Genes: thiE (DB32_008496, A0A0F6YPC7)
  2-(2-carboxy-4-methylthiazol-5-yl)ethyl phosphate + 4-amino-2-methyl-5-(diphosphooxymethyl)pyrimidine + 2 H(+) = thiamine phosphate + CO2 + diphosphate [RHEA:47848]
  4-methyl-5-(2-phosphooxyethyl)-thiazole + 4-amino-2-methyl-5-(diphosphooxymethyl)pyrimidine + H(+) = thiamine phosphate + diphosphate [RHEA:22328]
  2-[(2R,5Z)-2-carboxy-4-methylthiazol-5(2H)-ylidene]ethyl phosphate + 4-amino-2-methyl-5-(diphosphooxymethyl)pyrimidine + 2 H(+) = thiamine phosphate + CO2 + diphosphate [RHEA:47844]

Sub-pathway: thiamine diphosphate from thiamine phosphate
Step 1 of 1: thiamine-phosphate kinase (EC 2.7.4.16). Genes: thiL (DB32_004437, A0A0F6YIZ1)
  thiamine phosphate + ATP = thiamine diphosphate + ADP [RHEA:15913]

Not placed at a step:
Member: phosphomethylpyrimidine synthase (EC 4.1.99.17). Genes: thiC (DB32_007451, A0A0F6W8V1)
  5-amino-1-(5-phospho-beta-D-ribosyl)imidazole + S-adenosyl-L-methionine = 4-amino-2-methyl-5-(phosphooxymethyl)pyrimidine + CO + 5'-deoxyadenosine + formate + L-methionine + 3 H(+) [RHEA:24840]
Member: thiazole synthase (EC 2.8.1.10). Genes: thiG (DB32_002956, A0A0F6YID4)
  [ThiS sulfur-carrier protein]-C-terminal-Gly-aminoethanethioate + 2-iminoacetate + 1-deoxy-D-xylulose 5-phosphate = [ThiS sulfur-carrier protein]-C-terminal Gly-Gly + 2-[(2R,5Z)-2-carboxy-4-methylthiazol-5(2H)-ylidene]ethyl phosphate + 2 H2O + H(+) [RHEA:26297]
Other members. Genes: DB32_005624 (A0A0F6W652), DB32_003781 (A0A0F6YIF7)

Pathway: thiamine diphosphate biosynthesis (cofactor biosynthesis) in Sandaracinus amylolyticus.
